# Propanoate metabolism - Aspergillus clavatus
KEGG pathway act00640
Organism: Aspergillus clavatus (Eukaryotes > Fungi > Ascomycetes > Eurotiomycetes)
Derived from the reference map by orthology, which does not show that the pathway is active here.
Class: Metabolism > Carbohydrate metabolism

Malonate semialdehyde pathway, propanoyl-CoA => acetyl-CoA (module M00013, complete in this genome):
1) Propanoyl-CoA <=> Propenoyl-CoA. Propanoyl-CoA + Oxygen <=> Propenoyl-CoA + Hydrogen peroxide (R12356, EC 1.3.3.6). Catalysed by acyl-CoA oxidase: ACLA_007790, ACLA_094690.
2) Propenoyl-CoA <=> 3-Hydroxypropionyl-CoA. 3-Hydroxypropionyl-CoA <=> Propenoyl-CoA + H2O (R03045, EC 4.2.1.17, 4.2.1.-). Catalysed by enoyl-CoA hydratase: ACLA_044520, ACLA_069910; multifunctional beta-oxidation protein: ACLA_054540.
3) 3-Hydroxypropionyl-CoA => 3-Hydroxypropanoate. 3-Hydroxypropanoate + CoA <=> 3-Hydroxypropionyl-CoA + H2O (R03158, EC 3.1.2.4). Catalysed by 3-hydroxyisobutyryl-CoA hydrolase: ACLA_015920.
4) 3-Hydroxypropanoate <=> 3-Oxopropanoate. 3-Hydroxypropanoate + NAD+ <=> 3-Oxopropanoate + NADH + H+ (R01608, EC 1.1.1.59). Catalysed by 3-hydroxyisobutyrate/3-hydroxypropionate dehydrogenase: ACLA_084700.
5) 3-Oxopropanoate => Acetyl-CoA. 3-Oxopropanoate + CoA + NAD+ <=> Acetyl-CoA + CO2 + NADH + H+ (R00705, EC 1.2.1.18, 1.2.1.27). Catalysed by malonate-semialdehyde dehydrogenase (acetylating) / methylmalonate-semialdehyde dehydrogenase: ACLA_051830, ACLA_059850. Alternatively: 3-Oxopropanoate + CoA + NADP+ <=> Acetyl-CoA + CO2 + NADPH + H+ (R00706, EC 1.2.1.18). Catalysed by malonate-semialdehyde dehydrogenase (acetylating) / methylmalonate-semialdehyde dehydrogenase: ACLA_051830, ACLA_059850.

Further reactions:
Oxaloacetate + Propanoyl-CoA <=> 2-Methylcitrate. 2-Methylcitrate + CoA <=> Propanoyl-CoA + Oxaloacetate + H2O (R00931, EC 2.3.3.5). Catalysed by 2-methylcitrate synthase: ACLA_096950.
2-Methylcitrate => (Z)-But-2-ene-1,2,3-tricarboxylate. 2-Methylcitrate <=> (Z)-But-2-ene-1,2,3-tricarboxylate + H2O (R04424, EC 4.2.1.79). Catalysed by 2-methylcitrate dehydratase: ACLA_096880.
(2S,3R)-3-Hydroxybutane-1,2,3-tricarboxylate <=> Succinate. (2S,3R)-3-Hydroxybutane-1,2,3-tricarboxylate <=> Pyruvate + Succinate (R00409, EC 4.1.3.30). Catalysed by isocitrate/methylisocitrate lyase: ACLA_052480, ACLA_097560; methylisocitrate lyase: ACLA_093910.
Propanoyl-CoA <=> Propionyladenylate. Propionyladenylate + CoA <=> AMP + Propanoyl-CoA (R00926, EC 6.2.1.1, 6.2.1.17). Catalysed by acetyl-CoA synthetase: ACLA_050180; propionyl-CoA synthetase: ACLA_079760.
Propionyladenylate <=> Propanoate. ATP + Propanoate <=> Diphosphate + Propionyladenylate (R01354, EC 6.2.1.1, 6.2.1.17). Catalysed by acetyl-CoA synthetase: ACLA_050180; propionyl-CoA synthetase: ACLA_079760.
Thiamin diphosphate + 2-Oxobutanoate => 2-(alpha-Hydroxypropyl)thiamine diphosphate. 2-Oxobutanoate + Thiamin diphosphate <=> 2-(alpha-Hydroxypropyl)thiamine diphosphate + CO2 (R10996, EC 1.2.4.4). Catalysed by 2-oxoisovalerate dehydrogenase E1 component subunit alpha: ACLA_083580; 2-oxoisovalerate dehydrogenase E1 component subunit beta: ACLA_062990.
2-(alpha-Hydroxypropyl)thiamine diphosphate + Enzyme N6-(lipoyl)lysine <=> Enzyme N6-(S-propyldihydrolipoyl)lysine + Thiamin diphosphate (R10997, EC 1.2.4.4). Catalysed by 2-oxoisovalerate dehydrogenase E1 component subunit alpha: ACLA_083580; 2-oxoisovalerate dehydrogenase E1 component subunit beta: ACLA_062990.
Enzyme N6-(S-propyldihydrolipoyl)lysine => Enzyme N6-(dihydrolipoyl)lysine + Propanoyl-CoA. Propanoyl-CoA + Enzyme N6-(dihydrolipoyl)lysine <=> CoA + Enzyme N6-(S-propyldihydrolipoyl)lysine (R10998, EC 2.3.1.168). Catalysed by 2-oxoisovalerate dehydrogenase E2 component (dihydrolipoyl transacylase): ACLA_051040.
Enzyme N6-(dihydrolipoyl)lysine => Enzyme N6-(lipoyl)lysine. Enzyme N6-(dihydrolipoyl)lysine + NAD+ <=> Enzyme N6-(lipoyl)lysine + NADH + H+ (R07618, EC 1.8.1.4). Catalysed by dihydrolipoyl dehydrogenase: ACLA_092730.
Propanoate <=> Propanoyl phosphate. ATP + Propanoate <=> ADP + Propanoyl phosphate (R01353, EC 2.7.2.1). Catalysed by acetate kinase: ACLA_038680.
beta-Alanine <=> 3-Oxopropanoate. beta-Alanine + 2-Oxoglutarate <=> 3-Oxopropanoate + L-Glutamate (R00908, EC 2.6.1.19). Catalysed by 4-aminobutyrate aminotransferase / (S)-3-amino-2-methylpropionate transaminase: ACLA_010000.
Acetyl-CoA => Malonyl-CoA. ATP + Acetyl-CoA + HCO3- <=> ADP + Orthophosphate + Malonyl-CoA (R00742, EC 6.4.1.2). Catalysed by acetyl-CoA carboxylase / biotin carboxylase 1: ACLA_080540.
(S)-Methylmalonate semialdehyde => Propanoyl-CoA. (S)-Methylmalonate semialdehyde + CoA + NAD+ <=> Propanoyl-CoA + CO2 + NADH + H+ (R00935, EC 1.2.1.27). Catalysed by malonate-semialdehyde dehydrogenase (acetylating) / methylmalonate-semialdehyde dehydrogenase: ACLA_051830, ACLA_059850.
Succinate <=> Succinyl-CoA. GTP + Succinate + CoA <=> GDP + Orthophosphate + Succinyl-CoA (R00432, EC 6.2.1.4). Catalysed by succinyl-CoA synthetase alpha subunit: ACLA_009460, ACLA_024680; succinyl-CoA synthetase beta subunit: ACLA_053840, ACLA_078590.
2-Hydroxybutanoic acid <=> 2-Oxobutanoate. 2-Hydroxybutanoic acid + NAD+ <=> 2-Oxobutanoate + NADH + H+ (R01000, EC 1.1.1.27). Catalysed by L-lactate dehydrogenase: ACLA_004370.

Modules complete in this genome:
Malonate semialdehyde pathway, propanoyl-CoA => acetyl-CoA (M00013)
